Cytoskeleton organisation > microfilament network > actin polymerisation > Arp2/3 actin polymerization initiation complex > component ArpC3
Ceratophyllum demersum, MapMan bin assignment (PLAZA 5.0)

Identifier: 20.2.2.1.5
Parent bin: Cytoskeleton organisation > microfilament network > actin polymerisation > Arp2/3 actin polymerization initiation complex

Genes assigned to this bin (2):
- CDE07G1573
- CDE04G0420
